Oxidative phosphorylation in Corynebacterium testudinoris

Class: Energy metabolism. Proteins placed by automatic annotation (unreviewed entries).

Member: cytochrome-c oxidase (EC 7.1.1.9). Genes: ctaD (CTEST_10800, A0A0G3HCA3)
  4 Fe(II)-[cytochrome c] + O2 + 8 H(+)(in) = 4 Fe(III)-[cytochrome c] + 2 H2O + 4 H(+)(out) [RHEA:11436]
